Path2Models BMID000000140701: D-Arginine and D-ornithine metabolism
Organism: Drosophila yakuba
3 reactions and 1 gene.
The model assigns no subsystems; reactions are grouped by the KEGG pathway of their KEGG reaction, so a group may be only a fragment of its pathway. Arrows are two-way because the pipeline did not curate directions.

reaction | equation | compartment | EC | gene rule | PMID
MNXR1771_i: D-Ornithine:oxygen oxidoreductase (deaminating) | NH4(+) + 5-amino-2-oxopentanoic acid zwitterion + hydrogen peroxide ⇌ D-ornithinium(1+) + H2O + dioxygen | intracellular | 1.4.3.3 | Daao2 | -
MNXR1435_i: D-Arginine:oxygen oxidoreductase (deaminating) | D-argininium(1+) + H2O + dioxygen ⇌ 5-guanidino-2-oxopentanoate + NH4(+) + hydrogen peroxide | intracellular | 1.4.3.3 | Daao2 | -
MNXR15056_i: D-Ornithine:2-oxoglutarate aminotransferase | D-ornithinium(1+) + a 2-oxocarboxylate ⇌ 5-amino-2-oxopentanoic acid zwitterion + a D-amino acid | intracellular | 2.6.1.21 | Daao2 | -